Organism: Microbacterium marinum. Proteins placed by automatic annotation (unreviewed entries).

Sub-pathway: dimethylallyl diphosphate from (2E)-4-hydroxy-3-methylbutenyl diphosphate
Step 1 of 1: 4-hydroxy-3-methylbut-2-enyl diphosphate reductase (EC 1.17.7.4). Genes: ispH (BKA24_001519, A0A7W7BQC1)
  isopentenyl diphosphate + 2 oxidized [2Fe-2S]-[ferredoxin] + H2O = (2E)-4-hydroxy-3-methylbut-2-enyl diphosphate + 2 reduced [2Fe-2S]-[ferredoxin] + 2 H(+) [RHEA:24488]
  dimethylallyl diphosphate + 2 oxidized [2Fe-2S]-[ferredoxin] + H2O = (2E)-4-hydroxy-3-methylbut-2-enyl diphosphate + 2 reduced [2Fe-2S]-[ferredoxin] + 2 H(+) [RHEA:24825]

Sub-pathway: dimethylallyl diphosphate from isopentenyl diphosphate
Step 1 of 1: isopentenyl-diphosphate Delta-isomerase (EC 5.3.3.2). Genes: idi (BKA24_001611, A0A7W7BQE6)
  isopentenyl diphosphate = dimethylallyl diphosphate [RHEA:23284]

Pathway: dimethylallyl diphosphate biosynthesis (isoprenoid biosynthesis) in Microbacterium marinum.
